Pentose phosphate pathway in Chryseobacterium scophthalmum

Class: Carbohydrate degradation. Proteins placed by automatic annotation (unreviewed entries).

Sub-pathway: D-glyceraldehyde 3-phosphate and beta-D-fructose 6-phosphate from D-ribose 5-phosphate and D-xylulose 5-phosphate (non-oxidative stage)
Step 2 of 3: transaldolase (EC 2.2.1.2). Genes: tal (SAMN05421769_0547, A0A1N6ENP7)
  D-sedoheptulose 7-phosphate + D-glyceraldehyde 3-phosphate = D-erythrose 4-phosphate + beta-D-fructose 6-phosphate [RHEA:17053]
